A KEGG organism pathway
Organism: Beggiatoa leptomitoformis (Prokaryotes > Bacteria > other Gammaproteobacteria > Beggiatoa)
The steps and any description are KEGG's general ones. This genome's genes are matched to them by orthology.

## Genes
- AL038_00090: hypothetical protein [K10954]
- AL038_02385: hypothetical protein [K10954]

The pathway described above: Vibrio cholerae infection - Beggiatoa leptomitoformis
KEGG pathway blep05110
Class: Human Diseases > Infectious disease: bacterial

Cholera toxin (CTX) is one of the main virulence factors of Vibrio cholerae. Once secreted, CTX B-chain (CTXB) binds to ganglioside GM1 on the surface of the host's cells. After binding takes place, the entire CTX complex is carried from plasma membrane (PM) to endoplasmic reticulum (ER). In the ER, the A-chain (CTXA) is recognized by protein disulfide isomerase (PDI), unfolded, and delivered to the membrane where the membrane-associated ER-oxidase, Ero1, oxidizes PDI to release the CTXA into the protein-conducting channel, Sec61. CTXA is then retro-translocated to the cytosol and induces water and electrolyte secretion by increasing cAMP levels via adenylate cyclase (AC) to exert toxicity. Other than CTX, Vibrio cholerae generates several toxins that are perilous to eukaryotic cells. Zonula occludens toxin (ZOT) causes tight junction disruption through protein kinase C-dependent actin polymerization. RTX toxin (RtxA) causes actin depolymerization by covalently cross-linking actin monomers into dimers, trimers, and higher multimers. Vibrio cholerae cytolysin (VCC) is an important pore-forming toxin. The assembly of VCC anion channels in cells cause vacuolization and lysis.
